MapMan bin: Protein biosynthesis > ribosome biogenesis > rRNA biosynthesis > post-transcriptional rRNA modification > pseudouridylation > H/ACA small nucleolar ribonucleoprotein (snoRNP) rRNA pseudouridylation complex > non-core component Nhp2/Naf1
Species: Avicennia marina
Database: MapMan bin assignment (PLAZA 5.0)
Identifier: 17.1.1.2.2.1.4
Parent bin: Protein biosynthesis > ribosome biogenesis > rRNA biosynthesis > post-transcriptional rRNA modification > pseudouridylation > H/ACA small nucleolar ribonucleoprotein (snoRNP) rRNA pseudouridylation complex

Genes assigned to this bin (1):
- MSTRG.14187
